EMBL GEMs Croceicoccus mobilis Ery22: Transport, extracellular
Organism: Croceicoccus mobilis Ery22
32 reactions and 13 genes.
The model file names no subsystems; reactions are grouped by the subsystem or pathway that their identifiers have in BiGG, VMH, KEGG or MetaCyc, so a group may be only a fragment of its pathway.

1. Acetaldehyde reversible transport
   Acetaldehyde [extracellular space] ⇌ Acetaldehyde [cytosol]
   Genes: none (spontaneous)

2. L alanine reversible transport via proton symport
   L-Alanine [extracellular space] + H+ [extracellular space] ⇌ L-Alanine [cytosol] + H+ [cytosol]
   Genes: WP_066774216.1

3. Alanine-Sodium symporter
   L-Alanine [extracellular space] + Sodium [extracellular space] → L-Alanine [cytosol] + Sodium [cytosol]
   Genes: WP_066774216.1

4. D arabinose reversible transport
   D Arabinose [extracellular space] ⇌ D Arabinose [cytosol]

5. L arganine reversible transport via proton symport
   L-Arginine [extracellular space] + H+ [extracellular space] → L-Arginine [cytosol] + H+ [cytosol]
   Genes: WP_066776708.1

6. ARGtiDF
   L-Arginine [extracellular space] ⇌ L-Arginine [cytosol]
   Genes: WP_066776708.1

7. Benzoate transport (diffusion)
   Benzoate [extracellular space] ⇌ Benzoate [cytosol]
   Genes: none (spontaneous)

8. Choline transport via proton symport
   Choline [extracellular space] + H+ [extracellular space] ⇌ Choline [cytosol] + H+ [cytosol]

9. CO2 transporter via diffusion
   CO2 [extracellular space] ⇌ CO2 [cytosol]
   Genes: none (spontaneous)

10. Deoxycytidine transport in via proton symport
   Deoxycytidine [extracellular space] + H+ [extracellular space] → Deoxycytidine [cytosol] + H+ [cytosol]
   Genes: WP_066776976.1

11. D-glucose transport in via proton symport
   D-Glucose [extracellular space] + H+ [extracellular space] → D-Glucose [cytosol] + H+ [cytosol]
   Genes: WP_066775632.1

12. Glyceraldehyde facilitated diffusion
   D-Glyceraldehyde [extracellular space] ⇌ D-Glyceraldehyde [cytosol]
   Genes: WP_082922551.1

13. Glycerol transport via channel
   Glycerol [cytosol] ⇌ Glycerol [extracellular space]
   Genes: WP_082922551.1

14. Glycine reversible transport via proton symport
   Glycine [extracellular space] + H+ [extracellular space] ⇌ Glycine [cytosol] + H+ [cytosol]
   Genes: WP_066774216.1

15. H2O transport via diffusion
   H2O [extracellular space] ⇌ H2O [cytosol]
   Genes: none (spontaneous)

16. H2St
   Hydrogen sulfide [extracellular space] ⇌ Hydrogen sulfide [cytosol]
   Genes: none (spontaneous)

17. Potassium reversible transport  via proton symport
   H+ [extracellular space] + Potassium [extracellular space] → H+ [cytosol] + Potassium [cytosol]
   Genes: WP_066769304.1

18. Lactose transport via proton symport
   H+ [extracellular space] + Lactose [extracellular space] ⇌ H+ [cytosol] + Lactose [cytosol]

19. LYStiDF
   L-Lysine [extracellular space] ⇌ L-Lysine [cytosol]
   Genes: WP_066776708.1

20. Sodium proton antiporter  HNA is 11
   Sodium [cytosol] + H+ [extracellular space] → H+ [cytosol] + Sodium [extracellular space]
   Genes: WP_066773586.1

21. Ammonia reversible transport
   Ammonium [extracellular space] ⇌ Ammonium [cytosol]
   Genes: WP_082922249.1 (can also be spontaneous)

22. NO transport (diffusion)
   Nitric oxide [extracellular space] ⇌ Nitric oxide [cytosol]

23. O2 transport  diffusion
   O2 [extracellular space] ⇌ O2 [cytosol]
   Genes: none (spontaneous)

24. Ornithine transport via diffusion
   Ornithine [extracellular space] ⇌ Ornithine [cytosol]
   Genes: WP_066776708.1

25. Phosphate reversible transport via symport
   H+ [extracellular space] + Phosphate [extracellular space] ⇌ H+ [cytosol] + Phosphate [cytosol]
   Genes: WP_066772591.1

26. L proline reversible transport via proton symport
   H+ [extracellular space] + L-Proline [extracellular space] ⇌ H+ [cytosol] + L-Proline [cytosol]
   Genes: WP_066775320.1 or WP_066777198.1

27. Na+/Proline-L symporter
   Sodium [extracellular space] + L-Proline [extracellular space] → Sodium [cytosol] + L-Proline [cytosol]
   Genes: WP_066777198.1

28. SO4t4 2
   2 Sodium [extracellular space] + Sulfate [extracellular space] → 2 Sodium [cytosol] + Sulfate [cytosol]
   Genes: WP_066769228.1

29. Spermidine transport out via proton antiport
   Spermidine [cytosol] + H+ [extracellular space] → H+ [cytosol] + Spermidine [extracellular space]

30. Succinate transport via proton symport
   H+ [extracellular space] + Succinate [extracellular space] ⇌ H+ [cytosol] + Succinate [cytosol]
   Genes: WP_066774512.1

31. Urea transport via facilitate diffusion
   Urea [extracellular space] ⇌ Urea [cytosol]
   Genes: WP_082922551.1

32. Uridine transport in via proton symport
   H+ [extracellular space] + Uridine [extracellular space] → H+ [cytosol] + Uridine [cytosol]
   Genes: WP_066776976.1

Genes: WP_066774216.1, WP_066776708.1, WP_066776976.1, WP_066775632.1, WP_082922551.1, WP_066769304.1, WP_066773586.1, WP_082922249.1, WP_066772591.1, WP_066775320.1, WP_066777198.1, WP_066769228.1, WP_066774512.1